Organism: Saccharum spontaneum
Source: MapMan bin assignment (PLAZA 5.0)

Bifunctional and pyrophosphorylase (3):
Sspon.01G0000860-1A, Sspon.01G0000860-3D, Sspon.01G0000860-1T

MapMan bin: Carbohydrate metabolism > nucleotide sugar biosynthesis > GDP-L-fucose biosynthesis > salvage biosynthesis
Identifier: 3.13.2.2
Parent bin: Carbohydrate metabolism > nucleotide sugar biosynthesis > GDP-L-fucose biosynthesis
Child terms with annotated genes: Carbohydrate metabolism > nucleotide sugar biosynthesis > GDP-L-fucose biosynthesis > salvage biosynthesis > bifunctional L-fucokinase and GDP-L-fucose pyrophosphorylase (3)
